Valine, leucine and isoleucine biosynthesis in Photobacterium phosphoreum
Subsystem of Photobacterium_phosphoreum_S19_bc15_testmultiplegenomes (TheMEMOLab/SalmonMicrobialGenomeAtlas_SMGA), a genome-scale metabolic model of Photobacterium phosphoreum. It holds 11 reactions and 12 genes.
The model file names no subsystems; reactions are grouped by the subsystem or pathway that their identifiers have in BiGG, VMH, KEGG or MetaCyc, so a group may be only a fragment of its pathway.

- CO2 + NADH + 2-Oxobutanoate ⇌ NAD+ + D-erythro-3-Methylmalate in the cytosol. 2R 3S 3 methylmalate NAD plus oxidoreductase (EC 1.1.1.85), encoded by Photobacterium_phosphoreum_S19_bc15__testmultiplegenomes.RAST.CDS.25.
- Pyruvate + L-Valine ⇌ L-Alanine + 3-Methyl-2-oxobutanoate in the cytosol. L Valine pyruvate aminotransferase (EC 2.6.1.66), encoded by Photobacterium_phosphoreum_S19_bc15__testmultiplegenomes.RAST.CDS.359.
- H2O + Acetyl-CoA + 3-Methyl-2-oxobutanoate → H+ + CoA + 3-Carboxy-3-hydroxy-4-methylpentanoate in the cytosol. acetyl CoA 3 methyl 2 oxobutanoate C acetyltransferase thioester hydrolysing carboxymethyl forming (EC 2.3.3.13, 4.1.3.12), encoded by Photobacterium_phosphoreum_S19_bc15__testmultiplegenomes.RAST.CDS.24.
- 3-Carboxy-3-hydroxy-4-methylpentanoate ⇌ H2O + 2-Isopropylmaleate in the cytosol. 2 Isopropylmalate hydro lyase (EC 4.2.1.33), encoded by Photobacterium_phosphoreum_S19_bc15__testmultiplegenomes.RAST.CDS.27 or (Photobacterium_phosphoreum_S19_bc15__testmultiplegenomes.RAST.CDS.27 and Photobacterium_phosphoreum_S19_bc15__testmultiplegenomes.RAST.CDS.26) or Photobacterium_phosphoreum_S19_bc15__testmultiplegenomes.RAST.CDS.26.
- 3-Carboxy-2-hydroxy-4-methylpentanoate ⇌ H2O + 2-Isopropylmaleate in the cytosol. 3 Isopropylmalate hydro lyase (EC 4.2.1.33), encoded by Photobacterium_phosphoreum_S19_bc15__testmultiplegenomes.RAST.CDS.27 or (Photobacterium_phosphoreum_S19_bc15__testmultiplegenomes.RAST.CDS.27 and Photobacterium_phosphoreum_S19_bc15__testmultiplegenomes.RAST.CDS.26) or Photobacterium_phosphoreum_S19_bc15__testmultiplegenomes.RAST.CDS.26.
- NAD+ + 3-Carboxy-2-hydroxy-4-methylpentanoate ⇌ H+ + NADH + 3-Carboxy-4-methyl-2-oxopentanoate in the cytosol. 3 Isopropylmalate NAD plus oxidoreductase (EC 1.1.1.85), encoded by Photobacterium_phosphoreum_S19_bc15__testmultiplegenomes.RAST.CDS.25.
- H+ + 3-Carboxy-4-methyl-2-oxopentanoate → CO2 + 4-Methyl-2-oxopentanoate in the cytosol. R01652, encoded by unknown gene.
- NADP+ + (R)-2,3-Dihydroxy-3-methylbutanoate ⇌ H+ + NADPH + 2-Oxo-3-hydroxyisovalerate in the cytosol. 2 3 Dihydroxy 3 methylbutanoate NADP plus oxidoreductase isomerizing (EC 1.1.1.86), encoded by Photobacterium_phosphoreum_S19_bc15__testmultiplegenomes.RAST.CDS.375.
- NADP+ + (R)-2,3-Dihydroxy-3-methylpentanoate ⇌ H+ + NADPH + (R)-3-Hydroxy-3-methyl-2-oxopentanoate in the cytosol. 2 3 Dihydroxy 3 methylpentanoate NADP plus oxidoreductase isomerizing (EC 1.1.1.86), encoded by Photobacterium_phosphoreum_S19_bc15__testmultiplegenomes.RAST.CDS.375.
- (R)-2,3-Dihydroxy-3-methylpentanoate → H2O + (S)-3-Methyl-2-oxopentanoate in the cytosol. 2 3 Dihydroxy 3 methylpentanoate hydro lyase (EC 4.2.1.9), encoded by Photobacterium_phosphoreum_S19_bc15__testmultiplegenomes.RAST.CDS.320.
- H+ + Pyruvate + 2-Oxobutanoate → CO2 + (S)-2-Aceto-2-hydroxybutanoate in the cytosol. pyruvate 2 oxobutanoate acetaldehydetransferase decarboxylating (EC 2.2.1.6), encoded by Photobacterium_phosphoreum_S19_bc15__testmultiplegenomes.RAST.CDS.1539 or (Photobacterium_phosphoreum_S19_bc15__testmultiplegenomes.RAST.CDS.317 or Photobacterium_phosphoreum_S19_bc15__testmultiplegenomes.RAST.CDS.20) or (Photobacterium_phosphoreum_S19_bc15__testmultiplegenomes.RAST.CDS.19 or Photobacterium_phosphoreum_S19_bc15__testmultiplegenomes.RAST.CDS.318).